One subsystem of Gut microbiome atlas model msp_1270, a genome-scale metabolic model of unclassified Lachnospiraceae (metagenomic species pangenome msp_1270): 10 reactions.
The model file names no subsystems; reactions are grouped by the subsystem or pathway that their identifiers have in BiGG, VMH, KEGG or MetaCyc, so a group may be only a fragment of its pathway.

reaction | equation | compartment | EC | gene rule | PMID
GTP 7,8-8,9-dihydrolase (pyrophosphate-forming) | 3 H2O + GTP -> PPi + Formate + H+ + 2,5-Diamino-6-(5'-phosphoribosylamino)-4-pyrimidineone | cytosol | 3.5.4.25 | - | -
2,5-Diamino-6-hydroxy-4-(5-phosphoribosylamino)-pyrimidine | H2O + H+ + 2,5-Diamino-6-(5'-phosphoribosylamino)-4-pyrimidineone -> NH3 + 5-Amino-6--5-phosphoribosylaminouracil | cytosol | 3.5.4.26 | - | -
5-amino-6-(5-phosphoribitylamino)uracil:NADP+ 1'-oxidoreductase | NADPH + H+ + 5-Amino-6--5-phosphoribosylaminouracil -> NADP + 5-Amino-6--5-phosphoribitylaminouracil | cytosol | 1.1.1.193 | - | -
pyrimidine phosphatase | H2O + 5-Amino-6--5-phosphoribitylaminouracil -> Phosphate + H+ + 4--1-D-Ribitylamino-5-aminouracil | cytosol | 3.1.3.- | - | -
6,7-Dimethyl-8-(1-D-ribityl)lumazine:6,7-dimethyl-8-(1-D-ribityl) | 4--1-D-Ribitylamino-5-aminouracil + 3-4-dihydroxy-2-butanone4-phosphate <-> 2 H2O + Phosphate + H+ + 6-7-Dimethyl-8--1-D-ribityllumazine | cytosol | 2.5.1.9 | - | -
6,7-Dimethyl-8-(1-D-ribityl)lumazine:6,7-dimethyl-8-(1-D-ribityl) | 2 6-7-Dimethyl-8--1-D-ribityllumazine -> Riboflavin + 4--1-D-Ribitylamino-5-aminouracil | cytosol | 2.5.1.9 | - | -
ATP:riboflavin 5'-phosphotransferase | ATP + Riboflavin -> ADP + FMN | cytosol | 2.7.1.26 | - | -
ATP:FMN adenylyltransferase | ATP + FMN -> PPi + FAD | cytosol | 2.7.7.2 | - | -
Riboflavin-5-phosphate phosphohydrolase (acid optimum) | H2O + FMN -> Phosphate + H+ + Riboflavin | cytosol | 3.1.3.2 | - | -
3,4-Dihydroxy-2-butanone 4-phosphate synthase | D-Ribulose5-phosphate -> Formate + H+ + 3-4-dihydroxy-2-butanone4-phosphate | cytosol | 4.1.99.12 | - | -

Subsystem: Riboflavin metabolism